DUMP biosynthesis in Serendipita indica DSM 11827

Class: Pyrimidine metabolism. Proteins placed by automatic annotation (unreviewed entries).

Sub-pathway: dUMP from dCTP (dUTP route)
Step 2 of 2: dUTP diphosphatase (EC 3.6.1.23). Genes: PIIN_09066 (G4TUT8)
  dUTP + H2O = dUMP + diphosphate + H(+) [RHEA:10248]
